Organism: Elstera cyanobacteriorum. Proteins placed by automatic annotation (unreviewed entries).

Sub-pathway: CDP-diacylglycerol from sn-glycerol 3-phosphate
Step 3 of 3: phosphatidate cytidylyltransferase (EC 2.7.7.41). Genes: CHR90_09050 (A0A255XRJ6)
  a 1,2-diacyl-sn-glycero-3-phosphate + CTP + H(+) = a CDP-1,2-diacyl-sn-glycerol + diphosphate [RHEA:16229]

Pathway: CDP-diacylglycerol biosynthesis (phospholipid metabolism) in Elstera cyanobacteriorum.
